Organism: Beta vulgaris subsp. vulgaris
Source: MapMan bin assignment (MapMan store resource 534)

Ornithine (8):
bv3_069380_ixyk, bv8_192960_cqko, bv_014940_jffc, bv5_106060_emgz, bv6_128260_ijwy, bv9_218940_qjyx, bv1_006010_wkoi, bv7_157020_gyyw

Arginine (7):
bv1_020030_wjsi, bv2_032520_ayid, bv3_056930_sjcg, bv4_074870_ckpz, bv4_083590_hcun, bv7_159090_uzne, bv8_182800_kyga

Gamma-aminobutyrate (9):
bv9_210940_fiqc, bv8_188810_szic, bv6_131770_ahiq, bv1_023250_tmsm, bv9_214920_cyaf, bv6_131740_cpod, bv5_099200_zpij, bv6_131780_uxzh, bv9_210920_jfqt

Proline (7):
bv8_188060_syot, bv7_164640_weio, bv2_025540_otig, bv2_039000_cnce, bv3_062510_jyce, bv7_177140_sczh, bv2_024520_zgac

MapMan bin: Amino acid metabolism > glutamate group amino acid biosynthesis > glutamate-derived amino acids
Identifier: 4.1.1
Parent bin: Amino acid metabolism > glutamate group amino acid biosynthesis
Child terms with annotated genes: Amino acid metabolism > glutamate group amino acid biosynthesis > glutamate-derived amino acids > ornithine (8); Amino acid metabolism > glutamate group amino acid biosynthesis > glutamate-derived amino acids > arginine (7); Amino acid metabolism > glutamate group amino acid biosynthesis > glutamate-derived amino acids > gamma-aminobutyrate (GABA) (9); Amino acid metabolism > glutamate group amino acid biosynthesis > glutamate-derived amino acids > proline (7)
